# Linoleic acid metabolism - Camelina sativa (false flax)
KEGG pathway csat00591
Organism: Camelina sativa (false flax) (Eukaryotes > Plants > Eudicots > Mustard family)
Derived from the reference map by orthology, which does not show that the pathway is active here.
Class: Metabolism > Lipid metabolism

## Reactions
  Phosphatidylcholine => Linoleate. Phosphatidylcholine + H2O <=> 1-Acyl-sn-glycero-3-phosphocholine + Linoleate (R07064, EC 3.1.1.4). Catalysed by secretory phospholipase A2: 104699368, 104766587, 109124780; TAG lipase / steryl ester hydrolase / phospholipase A2 / LPA acyltransferase: 104708721, 104712383, 104734421, 104768592, 104781618, 104792005.
  Linoleate => (9Z,11E)-(13S)-13-Hydroperoxyoctadeca-9,11-dienoic acid. Linoleate + Oxygen <=> (9Z,11E)-(13S)-13-Hydroperoxyoctadeca-9,11-dienoic acid (R03626, EC 1.13.11.12). Catalysed by lipoxygenase: 104701360, 104701936, 104710269, 104712857, 104740437, 104750555, 104751101, 104756072, 104772992, 104772994, 104775852, 104780363, 104780364, 104787768, 104788700, 104790766, 104790767.
  Linoleate => 9(S)-HPODE. Linoleate + Oxygen <=> 9(S)-HPODE (R07057, EC 1.13.11.58). Catalysed by linoleate 9S-lipoxygenase: 104701021, 104715474, 104746689, 104746690, 104750191, 104758943, 104766136, 104787362, 104787405.
